# RNA processing > pre-mRNA splicing > U2-type-intron-specific major spliceosome > U1 small nuclear ribonucleoprotein particle (snRNP) > accessory protein activities > pre-mRNA splicing factor (RBM25)

Organism: Aquilegia oxysepala
Source: MapMan bin assignment (PLAZA 5.0)

Genes assigned to this bin (1):
- Aqoxy3G02990_Aqoxy3G02991

Identifier: 16.2.1.1.5.1
Parent bin: RNA processing > pre-mRNA splicing > U2-type-intron-specific major spliceosome > U1 small nuclear ribonucleoprotein particle (snRNP) > accessory protein activities
